XMP biosynthesis via de novo pathway in Prauserella marina

Class: Purine metabolism. Proteins placed by automatic annotation (unreviewed entries).

Sub-pathway: XMP from IMP
Step 1 of 1: IMP dehydrogenase (EC 1.1.1.205). Genes: guaB (SAMN05421630_103583, A0A222VKB5)
  IMP + NAD(+) + H2O = XMP + NADH + H(+) [RHEA:11708]
